MapMan bin: Protein biosynthesis > organelle machinery > mitochondrial ribosome > large ribosomal subunit proteome > component mtRPL1
Species: Acer truncatum
Database: MapMan bin assignment (PLAZA 5.0)
Identifier: 17.7.1.1.1
Parent bin: Protein biosynthesis > organelle machinery > mitochondrial ribosome > large ribosomal subunit proteome

Genes assigned to this bin (1):
- Atru.chr6.2771_Atru.chr6.2772
